Molybdopterin biosynthesis in Aspergillus wentii DTO 134E9

Class: Cofactor biosynthesis. Proteins placed by automatic annotation (unreviewed entries).

Member: molybdopterin synthase (EC 2.8.1.12). Genes: cnxH (ASPWEDRAFT_112883, A0A1L9RGN7)
  2 [molybdopterin-synthase sulfur-carrier protein]-C-terminal-Gly-aminoethanethioate + cyclic pyranopterin phosphate + H2O = molybdopterin + 2 [molybdopterin-synthase sulfur-carrier protein]-C-terminal Gly-Gly + 2 H(+) [RHEA:26333]
Member: molybdopterin molybdotransferase (EC 2.10.1.1); molybdopterin adenylyltransferase (EC 2.7.7.75). Genes: ASPWEDRAFT_58966 (A0A1L9RR82)
  adenylyl-molybdopterin + molybdate = Mo-molybdopterin + AMP + H(+) [RHEA:35047]
  molybdopterin + ATP + H(+) = adenylyl-molybdopterin + diphosphate [RHEA:31331]
Member: molybdopterin-synthase adenylyltransferase (EC 2.7.7.80); molybdopterin synthase sulfurtransferase (EC 2.8.1.11). Genes: uba4 (ASPWEDRAFT_152876, A0A1L9RQC5)
  [molybdopterin-synthase sulfur-carrier protein]-C-terminal Gly-Gly + ATP + H(+) = [molybdopterin-synthase sulfur-carrier protein]-C-terminal Gly-Gly-AMP + diphosphate [RHEA:43616]
  [molybdopterin-synthase sulfur-carrier protein]-C-terminal Gly-Gly-AMP + S-sulfanyl-L-cysteinyl-[cysteine desulfurase] + AH2 = [molybdopterin-synthase sulfur-carrier protein]-C-terminal-Gly-aminoethanethioate + L-cysteinyl-[cysteine desulfurase] + A + AMP + 2 H(+) [RHEA:48612]
Member: cyclic pyranopterin monophosphate synthase (EC 4.6.1.17); GTP 3',8-cyclase (EC 4.1.99.22). Genes: ASPWEDRAFT_27498 (A0A1L9RIP9)
  (8S)-3',8-cyclo-7,8-dihydroguanosine 5'-triphosphate = cyclic pyranopterin phosphate + diphosphate [RHEA:49580]
  GTP + AH2 + S-adenosyl-L-methionine = (8S)-3',8-cyclo-7,8-dihydroguanosine 5'-triphosphate + 5'-deoxyadenosine + L-methionine + A + H(+) [RHEA:49576]
Other members. Genes: cnxG (ASPWEDRAFT_42457, A0A1L9RHP5)
